7-cyano-7-deazaguanine biosynthesis in Flavobacterium nackdongense

Class: Purine metabolism. Proteins placed by automatic annotation (unreviewed entries).

Member: 6-carboxytetrahydropterin synthase (EC 4.1.2.50). Genes: E1750_06595 (A0A4P6YCV0), E1750_09525 (A0A4P6YEY5)
  7,8-dihydroneopterin 3'-triphosphate + H2O = 6-carboxy-5,6,7,8-tetrahydropterin + triphosphate + acetaldehyde + 2 H(+) [RHEA:27966]
Member: 7-carboxy-7-deazaguanine synthase (EC 4.3.99.3). Genes: queE (E1750_07665, A0A4P6YD62)
  6-carboxy-5,6,7,8-tetrahydropterin + H(+) = 7-carboxy-7-carbaguanine + NH4(+) [RHEA:27974]
